Organism: Brassica oleracea
Source: MapMan bin assignment (PLAZA 5.0)

Genes assigned to this bin (1):
- BolC2t09410H

MapMan bin: Photosynthesis > photophosphorylation > photosystem II > LHC-II complex > component LHCq
Identifier: 1.1.1.1.5
Parent bin: Photosynthesis > photophosphorylation > photosystem II > LHC-II complex
